KRT71
Organism: Homo sapiens
Evidence: text mining, prediction, high-throughput screens or automatic expansion of pathway diagrams; not curated as such by hand
Identifier: Q3SY84
Protein name: Keratin, type II cytoskeletal 71

Text-mined or predicted regulation:
- Transcription factors without a cited paper, each regulates transcription of KRT71: CTCF, EGR1, HNF4A, STAT1 [PAZAR, DoRothEA confidence D]